Enzyme: Amfr
Organism: Mus musculus (translated from human by orthology)
Modification: polyubiquitination
Protein name: E3 ubiquitin-protein ligase AMFR

Substrates and sites (the sources may list a subunit or partner of the modifying enzyme):
Ubl4a: Lys48 [SIGNOR; PMID 24424410]